Organism: Micrococcus cohnii. Proteins placed by automatic annotation (unreviewed entries).

Sub-pathway: UDP from UMP (UMPK route)
Step 1 of 1: UMP kinase (EC 2.7.4.22). Genes: pyrH (HDA30_000320, A0A7W7GMG4)
  UMP + ATP = UDP + ADP [RHEA:24400]

Pathway: CTP biosynthesis via de novo pathway (pyrimidine metabolism) in Micrococcus cohnii.
